Asparagine biosynthesis in Microvenator marinus V1718

Genome GCF_007993755.1 (Myxococcota); 1 of 2 orthologous groups present.

- AsnB, Asparagine synthetase B (glutamine-hydrolyzing) (COG0367; EC 6.3.5.4): FRD01_RS11880 (WP_146959894.1, 637 aa), FRD01_RS16275 (WP_249755683.1, 436 aa)
  L-aspartate + L-glutamine + ATP + H2O = L-asparagine + L-glutamate + AMP + diphosphate + H(+)
Not found in this genome: AsnA (COG2502)
